Cell division > peroxisome de novo formation
Zea mays, MapMan bin assignment (MapMan store resource 537)

Identifier: 13.7
Parent bin: Cell division
Child terms with annotated genes: Cell division > peroxisome de novo formation > chaperone component PEX19 (2); Cell division > peroxisome de novo formation > membrane anchor component PEX3 (3); Cell division > peroxisome de novo formation > PEX3-recruiting component PEX16 (1)

Cell division > peroxisome de novo formation > chaperone component PEX19 (2):
LOC100282867, LOC100303903

Cell division > peroxisome de novo formation > membrane anchor component PEX3 (3):
LOC103633997 Zm00001d012262 LOC100273992

Cell division > peroxisome de novo formation > PEX3-recruiting component PEX16 (1):
- LOC100192524 (uncharacterized LOC100192524)
